acyl editing in Chlorella ohadii
Subsystem of Chlorella Ohadii GEM (fayazsoleymani/c_ohadii_GEM), a genome-scale metabolic model of Chlorella ohadii. It holds 4 reactions and 1 gene.

1. oleate desaturase
   2 Ferrocytochrome b5 + [GP0201] PE(18:0/18:1(9Z)) + 2 H+ + oxygen → 2 Ferricytochrome b5 + [GP0201] PE(18:0/18:2(9Z,12Z)) + 2 H2O  (endoplasmicReticulum)
   Genes: KAI7844594.1

2. acyl-lipid omega-13 desaturase
   2 Ferrocytochrome b5 + [GP0201] PE(18:0/18:2(9Z,12Z)) + 2 H+ + oxygen → 2 Ferricytochrome b5 + [GP0201] PE(18:0/18:3(5Z,9Z,12Z)) + 2 H2O  (endoplasmicReticulum)

3. oleate desaturase
   2 Ferrocytochrome b5 + [GP0201] PE(18:1(9Z)/18:1(9Z)) + 2 H+ + oxygen → 2 Ferricytochrome b5 + [GP0201] PE(18:1(9Z)/18:2(9Z,12Z)) + 2 H2O  (endoplasmicReticulum)
   Genes: KAI7844594.1

4. acyl-lipid omega-13 desaturase
   2 Ferrocytochrome b5 + [GP0201] PE(18:1(9Z)/18:2(9Z,12Z)) + 2 H+ + oxygen → 2 Ferricytochrome b5 + [GP0201] PE(18:1(9Z)/18:3(5Z,9Z,12Z)) + 2 H2O  (endoplasmicReticulum)